MapMan bin: Phytohormone action > strigolactone > biosynthesis > carotenoid cleavage dioxygenase (CCD7)
Species: Oryza brachyantha
Database: MapMan bin assignment (PLAZA 5.0)
Identifier: 11.9.1.2
Parent bin: Phytohormone action > strigolactone > biosynthesis

Genes assigned to this bin (1):
- LOC102711967 (carotenoid cleavage dioxygenase 7, chloroplastic)
